Pathway: Caprolactam degradation - Streptomyces cyaneofuscatus
KEGG pathway scye00930
Organism: Streptomyces cyaneofuscatus (Prokaryotes > Bacteria > Actinomycetota > Streptomyces)
The steps and any description are KEGG's general ones. This genome's genes are matched to them by orthology.
Class: Metabolism > Xenobiotics biodegradation and metabolism

Reactions:
  Adipate semialdehyde => Adipate. Adipate semialdehyde + NADP+ + H2O <=> Adipate + NADPH + H+ (R05099, EC 1.2.1.4). Catalysed by NADP-dependent aldehyde dehydrogenase: R2B67_29140.
  5-Carboxy-2-pentenoyl-CoA => (3S)-3-Hydroxyadipyl-CoA. 5-Carboxy-2-pentenoyl-CoA + H2O <=> (3S)-3-Hydroxyadipyl-CoA (R06942, EC 4.2.1.17). Catalysed by enoyl-CoA hydratase: R2B67_04725, R2B67_09275; 3-hydroxyacyl-CoA dehydrogenase / enoyl-CoA hydratase / 3-hydroxybutyryl-CoA epimerase: R2B67_03465.
  (3S)-3-Hydroxyadipyl-CoA => 3-Oxoadipyl-CoA. (3S)-3-Hydroxyadipyl-CoA + NAD+ <=> 3-Oxoadipyl-CoA + NADH + H+ (R06941, EC 1.1.1.35). Catalysed by 3-hydroxyacyl-CoA dehydrogenase / enoyl-CoA hydratase / 3-hydroxybutyryl-CoA epimerase: R2B67_03465.
